Organism: Phyllostachys edulis
Source: MapMan bin assignment (PLAZA 5.0)

Genes assigned to this bin (6):
PH02Gene05075, PH02Gene07603, PH02Gene11994, PH02Gene33386, PH02Gene37244, PH02Gene38428

MapMan bin: Chromatin organisation > post-translational histone modification > histone lysine methylation > class-I histone methyltransferase activities > PRC2 histone methylation complex > associated protein factors > PRC2-recruiting factor (TRB)
Identifier: 12.3.3.2.1.2.1
Parent bin: Chromatin organisation > post-translational histone modification > histone lysine methylation > class-I histone methyltransferase activities > PRC2 histone methylation complex > associated protein factors
